Pathway: Sulfur relay system - Comamonas kerstersii
KEGG pathway cke04122
Organism: Comamonas kerstersii (Prokaryotes > Bacteria > Betaproteobacteria > Comamonas)
Derived from the reference map by orthology, which does not show that the pathway is active here.
Class: Genetic Information Processing > Folding, sorting and degradation

Ubiquitin and ubiquitin-like proteins (Ubls) are signalling messengers that control many cellular functions, such as cell proliferation, apoptosis, and DNA repair. It is suggested that Ub-protein modification evolved from prokaryotic sulfurtransfer systems. Molybdenum cofactor (Moco) and thiamin are sulfur-containing cofactors whose biosynthesis includes a key sulfur transfer step that uses unique sulfur carrier proteins, MoaD and ThiS. Ubiquitin, MoaD, and ThiS are all structurally related proteins whose C-termini are activated through adenylation by homologous E1-like enzymes. s2T biosynthesis may share similar chemistry with Moco and thiamin synthesis. In Saccharomyces cerevisiae, Urm1 and Uba4 function as part of a ubl protein conjugation system, though they have sequence homology to bacterial sulfur-transfer enzymes and the ability to function in sulfur transfer.

Interactions and regulation (reference wiring, genes placed by orthology):
* Key: -> activation, -| inhibition, => induced expression, =| repressed expression, --- binding, -+- dissociation, ..> indirect effect, -/- lost interaction, ... state change.
* B5M06_15725 [iscS] -> B5M06_10405 [TST]/B5M06_16705 [TST]
* B5M06_15725 [iscS] -> B5M06_10120 [tusA]
* B5M06_01885 [moaD] --- B5M06_09125 [moeB]
* B5M06_01885 [moaD] -> B5M06_01850 [MOCS2B]
* B5M06_15725 [iscS] -> B5M06_09125 [moeB]

Genes:
* B5M06_15725: cysteine desulfurase [K04487; EC 2.8.1.7]
* B5M06_10405: sulfurtransferase [K01011; EC 2.8.1.1, 2.8.1.2]
* B5M06_16705: sulfurtransferase [K01011; EC 2.8.1.1, 2.8.1.2]
* B5M06_10120: hypothetical protein [K04085; EC 2.8.1.-]
* B5M06_06340: tRNA(5-methylaminomethyl-2-thiouridine)-methyltransferase [K00566; EC 2.8.1.13]
* B5M06_01850: molybdenum cofactor biosynthesis protein MoaE [K03635; EC 2.8.1.12]
* B5M06_00745: GTP 3',8-cyclase MoaA [K03639; EC 4.1.99.22]
* B5M06_01885: molybdopterin synthase sulfur carrier subunit [K03636]
* B5M06_09125: molybdopterin biosynthesis protein MoeB [K21029; EC 2.7.7.80]
* B5M06_05800: cyclic pyranopterin monophosphate synthase MoaC [K03637; EC 4.6.1.17]
* B5M06_10450: molybdopterin adenylyltransferase [K03831; EC 2.7.7.75]
* B5M06_11345: thiamine biosynthesis protein ThiS [K03154]
